Fatty Acid Oxidation (Myristate) (PW684159)

Organism: Escherichia coli (strain B / REL606)
Category: Metabolic
Propagated by homology from PW001021

Summary
Fatty acid oxidation is also known as beta-oxidation. Fatty acids are an important energy source because they are anhydrous and can be reduced. Fatty acids are good sources of energy as they yield more energy than carbohydrates. The fatty acid oxidation pathway degrades fatty acids into acetyl-CoA under anaerobic and aerobic conditions. Enzymes of this pathway can process short and long chain fatty acids. The first step in the pathway is the conversion of acyl-CoA to enoyl-CoA. The pathway continues in a cycle, each turn removing two carbon atoms from the input acyl-CoA to produce acetyl-CoA. Each turn also produces NADH.

Reactions among these elements
1. Tetradecanoyl-CoA  + Hydrogen Ion + an oxidized electron-transfer flavoprotein  => Reduced electron-transfer flavoprotein + (2E)-Tetradecenoyl-CoA

Proteins
NADH-quinone oxidoreductase subunit K; Membrane protein

Genes in the diagram
nuoK, yeaL, rutB, ymgG, rutD

Compounds and other labels in the diagram
(2E)-Tetradecenoyl-CoA; 3-Hydroxytetradecanoyl-CoA; 3-Oxotetradecanoyl-CoA; Acetyl-CoA; Adenosine monophosphate; Adenosine triphosphate; an oxidized electron-transfer flavoprotein ; Coenzyme A; Fatty acid; Hydrogen Ion; Lauroyl-CoA; Myristic acid; NAD; NADH; Protein; Reduced electron-transfer flavoprotein; Tetradecanoyl-CoA ; Water